Tryptophan metabolism - Usitatibacter rugosus
KEGG pathway uru00380
Organism: Usitatibacter rugosus (Prokaryotes > Bacteria > Betaproteobacteria > Usitatibacter)
The steps and any description are KEGG's general ones. This genome's genes are matched to them by orthology.
Class: Metabolism > Amino acid metabolism

Reactions:
  L-Tryptophan => L-Formylkynurenine. L-Tryptophan + Oxygen <=> L-Formylkynurenine (R00678, EC 1.13.11.11). Catalysed by tryptophan 2,3-dioxygenase: kynA (DSM104443_03925).
  L-Formylkynurenine => L-Kynurenine. L-Formylkynurenine + H2O <=> Formate + L-Kynurenine (R01959, EC 3.5.1.9). Catalysed by arylformamidase: DSM104443_00903.
  3-Hydroxyanthranilate => Cinnavalininate. 2 3-Hydroxyanthranilate + 4 Oxygen <=> Cinnavalininate + 2 Superoxide + 2 Hydrogen peroxide + 2 H+ (R02670, EC 1.11.1.6). Catalysed by catalase: katE (DSM104443_00901).
  (Indol-3-yl)acetamide => Indole-3-acetate. (Indol-3-yl)acetamide + H2O <=> Indole-3-acetate + Ammonia (R03096, EC 3.5.1.4). Catalysed by amidase: gatA_1 (DSM104443_01696), cnbH (DSM104443_02954).
  3-Indoleacetonitrile => (Indol-3-yl)acetamide. (Indol-3-yl)acetamide <=> 3-Indoleacetonitrile + H2O (R04020, EC 4.2.1.84). Catalysed by nitrile hydratase subunit alpha: nthA (DSM104443_01183); nitrile hydratase subunit beta: nthB (DSM104443_01182).
  Formylanthranilate => Anthranilate. Formylanthranilate + H2O <=> Formate + Anthranilate (R00988, EC 3.5.1.9). Catalysed by arylformamidase: DSM104443_00903.
  2-Oxoadipate => Glutaryl-CoA. 2-Oxoadipate + CoA + NAD+ <=> Glutaryl-CoA + CO2 + NADH + H+ (R01933, EC 1.2.1.-). Catalysed by dihydrolipoyl dehydrogenase: sthA_1 (DSM104443_01456), pdhD (DSM104443_01634), lpd (DSM104443_01851); 2-oxoglutarate dehydrogenase E2 component (dihydrolipoamide succinyltransferase): sucB (DSM104443_01847).
  Glutaryl-CoA => Crotonoyl-CoA. Glutaryl-CoA + Electron-transferring flavoprotein <=> Crotonoyl-CoA + Reduced electron-transferring flavoprotein + CO2 (R02488, EC 1.3.8.6). Catalysed by glutaryl-CoA dehydrogenase: acdA (DSM104443_02150).
  Crotonoyl-CoA => (S)-3-Hydroxybutanoyl-CoA. (S)-3-Hydroxybutanoyl-CoA <=> Crotonoyl-CoA + H2O (R03026, EC 4.2.1.17). Catalysed by 3-hydroxyacyl-CoA dehydrogenase / enoyl-CoA hydratase / 3-hydroxybutyryl-CoA epimerase: fadJ (DSM104443_00751).
  (S)-3-Hydroxybutanoyl-CoA => Acetoacetyl-CoA. (S)-3-Hydroxybutanoyl-CoA + NAD+ <=> Acetoacetyl-CoA + NADH + H+ (R01975, EC 1.1.1.35). Catalysed by 3-hydroxyacyl-CoA dehydrogenase / enoyl-CoA hydratase / 3-hydroxybutyryl-CoA epimerase: fadJ.
  Acetoacetyl-CoA => Acetyl-CoA. 2 Acetyl-CoA <=> CoA + Acetoacetyl-CoA (R00238, EC 2.3.1.16, 2.3.1.9). Catalysed by acetyl-CoA C-acetyltransferase: fadI (DSM104443_00103), fadA_1 (DSM104443_00126), pcaF (DSM104443_00749), thlA (DSM104443_01926).
  5-Hydroxy-N-formylkynurenine => 5-Hydroxykynurenine. 5-Hydroxy-N-formylkynurenine + H2O <=> 5-Hydroxykynurenine + Formate (R04911, EC 3.5.1.9). Catalysed by arylformamidase: DSM104443_00903.
